Organism: Caldicellulosiruptor acetigenus I77R1B. Proteins placed by automatic annotation (unreviewed entries).

Sub-pathway: dUMP from dCTP (dUTP route)
Step 2 of 2: dUTP diphosphatase (EC 3.6.1.23). Genes: dut (Calkr_1403, E4S8Q8)
  dUTP + H2O = dUMP + diphosphate + H(+) [RHEA:10248]

Pathway: dUMP biosynthesis (pyrimidine metabolism) in Caldicellulosiruptor acetigenus I77R1B.
